A KEGG organism pathway
Organism: Streptomyces paludis (Prokaryotes > Bacteria > Actinomycetota > Streptomyces)
Genes are placed on KEGG's reference pathway by orthology. The organism may not use every step.

## Reactions
  L-4-Hydroxyphenylglycine + L-Arginine + L-Serine => Nocardicin G. 5 ATP + 3 L-4-Hydroxyphenylglycine + L-Arginine + L-Serine + H2O <=> 5 AMP + 5 Diphosphate + Nocardicin G + L-4-Hydroxyphenylglycyl-L-arginine (R10880). Catalysed by MbtH protein: DVK44_32210, DVK44_33450, DVK44_09700, DVK44_17870.
  L-Aspartate => 4-Phospho-L-aspartate. ATP + L-Aspartate <=> ADP + 4-Phospho-L-aspartate (R00480, EC 2.7.2.4). Catalysed by aspartate kinase: DVK44_14270.
  Sulfate => Adenylyl sulfate. ATP + Sulfate <=> Diphosphate + Adenylyl sulfate (R00529, EC 2.7.7.4). Catalysed by sulfate adenylyltransferase subunit 1: DVK44_28700; sulfate adenylyltransferase subunit 2: DVK44_28705.
  Pyruvate + L-Aspartate 4-semialdehyde => (2S,4S)-4-Hydroxy-2,3,4,5-tetrahydrodipicolinate. L-Aspartate 4-semialdehyde + Pyruvate <=> (2S,4S)-4-Hydroxy-2,3,4,5-tetrahydrodipicolinate + H2O (R10147, EC 4.3.3.7). Catalysed by 4-hydroxy-tetrahydrodipicolinate synthase: dapA (DVK44_05485), DVK44_32040, DVK44_00280, dapA (DVK44_26425).
  (2S,4S)-4-Hydroxy-2,3,4,5-tetrahydrodipicolinate => 2,3,4,5-Tetrahydrodipicolinate. 2,3,4,5-Tetrahydrodipicolinate + NAD+ + H2O <=> (2S,4S)-4-Hydroxy-2,3,4,5-tetrahydrodipicolinate + NADH + H+ (R04198, EC 1.17.1.8). Catalysed by 4-hydroxy-tetrahydrodipicolinate reductase: DVK44_26400.
  (2S,4S)-4-Hydroxy-2,3,4,5-tetrahydrodipicolinate => 2,3,4,5-Tetrahydrodipicolinate. 2,3,4,5-Tetrahydrodipicolinate + NADP+ + H2O <=> (2S,4S)-4-Hydroxy-2,3,4,5-tetrahydrodipicolinate + NADPH + H+ (R04199, EC 1.17.1.8). Catalysed by 4-hydroxy-tetrahydrodipicolinate reductase: DVK44_26400.

## Other genes on the map
  DVK44_09285: aspartate-semialdehyde dehydrogenase [K00133; EC 1.2.1.11]
  DVK44_14265: aspartate-semialdehyde dehydrogenase [K00133; EC 1.2.1.11]

## Compounds on the reference map, across all species
S-Adenosyl-L-methionine; Pyruvate; L-Aspartate; Sulfate; L-Arginine; L-Serine; L-Tyrosine; L-Threonine; Adenylyl sulfate; L-Aspartate 4-semialdehyde; Isonocardicin A; 3-(4-Hydroxyphenyl)pyruvate; Nocardicin E; Nocardicin A; 4-Phospho-L-aspartate; (S)-4-Hydroxymandelate; 4-Hydroxyphenylglyoxylate; 2,3,4,5-Tetrahydrodipicolinate; N-Acetyl-L-2-amino-6-oxopimelate; L-4-Hydroxyphenylglycine; SQ 26180; Nocardicin C; Isonocardicin C; Nocardicin G; (2S,4S)-4-Hydroxy-2,3,4,5-tetrahydrodipicolinate; C20911; C20912; C20913; C20914; C20915; C20916; Tabtoxin; Tabtoxinine-beta-lactam; Isotabtoxin; Tabtoxinine-delta-lactam; N1-Acetyl-tabtoxinine-beta-lactam; Sulfazecin; MM 42842; 3alpha-Hydroxy-3-aminoacylmonobactamic acid

Name of this pathway: Monobactam biosynthesis - Streptomyces paludis
KEGG pathway spad00261
Class: Metabolism > Biosynthesis of other secondary metabolites

Monobactams are beta-lactam antibiotics containing a monocyclic beta-lactam nucleus, which is structurally different from penicillin and cephalosporin core structures with another fused ring. This diagram shows biosynthesis of nocardicin A, a naturally occurring monobactam, via the pentapeptide formed by condensation of L-4-hydroxyphenylglycine (L-pHPG), L-arginine and L-serine. Other naturally occurring monobactams are also shown but the biosynthetic pathway is not yet fully characterized. Sulfazecin and other 3-aminomonobactamic acid derivatives are derived from serine or threonine, and tabtoxinine-beta-lactam is a phytotoxin. Aztreonam, a synthetic monobactam originally isolated as SQ 26,180 from Chromobacterium violaceum, is the first clinically used monobactam.

## Related pathways
  Alanine, aspartate and glutamate metabolism; Glycine, serine and threonine metabolism; Lysine biosynthesis; Phenylalanine, tyrosine and tryptophan biosynthesis
